Ubiquinone and other terpenoid-quinone biosynthesis in unclassified Bacteroides (metagenomic species pangenome msp_1207)
Subsystem of Gut microbiome atlas model msp_1207, a genome-scale metabolic model of unclassified Bacteroides (metagenomic species pangenome msp_1207). It holds 20 reactions.
The model file names no subsystems; reactions are grouped by the subsystem or pathway that their identifiers have in BiGG, VMH, KEGG or MetaCyc, so a group may be only a fragment of its pathway.

1. L-Tyrosine:2-oxoglutarate aminotransferase (rxn00527), EC 2.6.1.1, 2.6.1.1, 2.6.1.9, 2.6.1.5, 2.6.1.57, 2.6.1.9
   2-Oxoglutarate + L-Tyrosine <=> L-Glutamate + p-hydroxyphenylpyruvate  (cytosol)

2. Chorismate hydroxymutase (rxn01258), EC 5.4.4.2, 5.4.99.6
   Chorismate <=> Isochorismate  (cytosol)

3. 2-succinyl-5-enolpyruvyl-6-hydroxy-3-cyclohexene-1-carboxylate (rxn11702), EC 2.2.1.9
   2-Oxoglutarate + H+ + Isochorismate => CO2 + 2-Succinyl-5-enolpyruvyl-6-hydroxy-3-cyclohexene-1-carboxylate  (cytosol)

4. 2-succinyl-6-hydroxy-2,4-cyclohexadiene-1-carboxylate synthase (rxn11703), EC 4.2.99.20
   2-Succinyl-5-enolpyruvyl-6-hydroxy-3-cyclohexene-1-carboxylate => Pyruvate + SHCHC  (cytosol)

5. O-succinylbenzoate-CoA synthase (rxn02832), EC 4.2.1.-, 4.2.1.113
   SHCHC => H2O + Succinylbenzoate  (cytosol)

6. O-Succinylbenzoate:CoA ligase (AMP-forming) (rxn02831), EC 6.2.1.26
   ATP + CoA + H+ + Succinylbenzoate => PPi + AMP + Succinylbenzoyl-CoA  (cytosol)

7. rxn05024, EC 4.1.3.36
   H+ + Succinylbenzoyl-CoA => H2O + 1,4-Dihydroxy-2-naphthoyl-CoA  (cytosol)

8. rxn05023, EC 3.1.2.-
   H2O + 1,4-Dihydroxy-2-naphthoyl-CoA => CoA + H+ + 1-4-Dihydroxy-2-naphthoate  (cytosol)

9. rxn04673, EC 2.5.1.-
   1-4-Dihydroxy-2-naphthoate + Phytyl diphosphate => CO2 + PPi + H+ + Demethylphylloquinone  (cytosol)

10. rxn04674, EC 2.1.1.-
   S-Adenosyl-L-methionine + Demethylphylloquinone => S-Adenosyl-homocysteine + H+ + Vitamin K1  (cytosol)

11. 3-demethylubiquinone-9 3-o-methyltransferase (rxn11946), EC 2.1.1.64
   S-Adenosyl-L-methionine + 2-Octaprenyl-3-methyl-5-hydroxy-6-methoxy-1,4-benzoquinone <=> S-Adenosyl-homocysteine + Ubiquinone-8  (cytosol)

12. S-adenosyl-L-methionine:3-polyprenylcatechol 1-O-methyltransferase (rxn14029), EC 2.1.1.-
   S-Adenosyl-L-methionine + 3-Polyprenylcatechol <=> S-Adenosyl-homocysteine + 2-Polyprenyl-6-methoxyphenol  (cytosol)

13. Octaprenyl-hydroxybenzoate decarboxylase (rxn03393), EC 4.1.1.-
   H+ + 3-Octaprenyl-4-hydroxybenzoate => CO2 + 2-Octaprenylphenol  (cytosol)

14. 2-octaprenyl-6-hydroxyphenol methylase (rxn03395), EC 2.1.1.64
   S-Adenosyl-L-methionine + 2-Octaprenyl-6-hydroxyphenol => S-Adenosyl-homocysteine + H+ + 2-Octaprenyl-6-methoxyphenol  (cytosol)

15. rxn03397, EC 2.1.1.-
   S-Adenosyl-L-methionine + 2-Octaprenyl-6-methoxy-1,4-benzoquinone => S-Adenosyl-homocysteine + H+ + 2-Octaprenyl-3-methyl-6-methoxy-1,4-benzoquinone  (cytosol)

16. S-adenosyl-L-methionine:gamma-tocopherol 5-O-methyltransferase (rxn05004), EC 2.1.1.95
   S-Adenosyl-L-methionine + gamma-Tocopherol => S-Adenosyl-homocysteine + H+ + Vitamin E  (cytosol)

17. s-adenosylmethione:2-demethylmenaquinol methyltransferase (rxn06831), EC 2.1.1.-
   S-Adenosyl-L-methionine + H+ + 2dmmq7 => S-Adenosyl-homocysteine + mql7  (cytosol)

18. rxn07332, EC 2.1.1.-, 2.1.1.295
   S-Adenosyl-L-methionine + 2-Methyl-6-phytylquinol => S-Adenosyl-homocysteine + H+ + 2,3-Dimethyl-5-phytylquinol  (cytosol)

19. rxn07335, EC 2.1.1.95
   S-Adenosyl-L-methionine + delta-Tocopherol => S-Adenosyl-homocysteine + H+ + beta-Tocopherol  (cytosol)

20. rxn11642, EC 4.1.1.-
   CO2 + 2-Polyprenylphenol <=> H+ + 4-Hydroxy-3-polyprenylbenzoate  (cytosol)